Organism: Zostera marina
Source: MapMan bin assignment (PLAZA 5.0)

PAF1C initiation and complex (6):
Zosma01g27340, Zosma02g19960, Zosma03g19170, Zosma03g30790, Zosma04g00480, Zosma06g22400

ELONGATOR complex (7):
Zosma01g11250, Zosma02g21420, Zosma03g15490, Zosma03g16140, Zosma04g15260, Zosma04g16310, Zosma05g13660

SPT4-SPT5 complex (2):
Zosma03g03990, Zosma04g08860

SPT6-IWS1 complex (2):
Zosma03g15000 Zosma03g28770

Regulatory protein (1):
Zosma04g06920

TFIIs factor (1):
Zosma04g20660

MapMan bin: RNA biosynthesis > RNA polymerase II-dependent transcription > transcription elongation
Identifier: 15.3.5
Parent bin: RNA biosynthesis > RNA polymerase II-dependent transcription
Child terms with annotated genes: RNA biosynthesis > RNA polymerase II-dependent transcription > transcription elongation > PAF1C transcription initiation and elongation complex (6); RNA biosynthesis > RNA polymerase II-dependent transcription > transcription elongation > ELONGATOR transcription elongation complex (7); RNA biosynthesis > RNA polymerase II-dependent transcription > transcription elongation > SPT4-SPT5 transcription elongation complex (2); RNA biosynthesis > RNA polymerase II-dependent transcription > transcription elongation > SPT6-IWS1 transcription elongation complex (2); RNA biosynthesis > RNA polymerase II-dependent transcription > transcription elongation > regulatory protein (MINIYO) (1); RNA biosynthesis > RNA polymerase II-dependent transcription > transcription elongation > TFIIs transcription elongation factor (1)
